EMBL GEMs Streptomyces qinglanensis CGMCC 4 6825: Valine, leucine, and isoleucine metabolism
Organism: Streptomyces qinglanensis CGMCC 4 6825
20 reactions and 16 genes.
The model file names no subsystems; reactions are grouped by the subsystem or pathway that their identifiers have in BiGG, VMH, KEGG or MetaCyc, so a group may be only a fragment of its pathway.

reaction | equation | compartment | EC | gene rule | PMID
3HBCOAHL: 3-hydroxyisobutyryl-CoA hydrolase | H2O + (S)-3-Hydroxyisobutyryl-CoA => CoA + H+ + 3-Hydroxy-2-methylpropanoate | cytosol | 3.1.2.4 | WP_075000873.1 | -
HIBDkt: 3-hydroxyisobutyrate dehydrogenase | NAD+ + 3-Hydroxy-2-methylpropanoate => H+ + NADH + (S)-Methylmalonate semialdehyde | cytosol | 1.1.1.35 | - | -
ACLS: Acetolactate synthase | H+ + 2 Pyruvate => (S)-2-Acetolactate + CO2 | cytosol | 2.2.1.6 | WP_019355759.1 and WP_075002451.1 | -
KARA1: Ketol-acid reductoisomerase (2,3-dihydroxy-3-methylbutanoate) | (R)-2,3-Dihydroxy-3-methylbutanoate + NADP+ <=> (S)-2-Acetolactate + H+ + NADPH | cytosol | 1.1.1.86 | WP_075002452.1 | -
ACOADH2: Acyl CoA dehydrogenase  isobutyryl CoA | O2 + 2 Isobutyryl-CoA => 2 H2O + 2 2-Methylprop-2-enoyl-CoA | cytosol | 1.3.99.2 | WP_075001466.1 | -
DHAD1: Dihydroxy-acid dehydratase (2,3-dihydroxy-3-methylbutanoate) | (R)-2,3-Dihydroxy-3-methylbutanoate => 3-Methyl-2-oxobutanoate + H2O | cytosol | 4.2.1.9 | WP_075002873.1 | -
IPPS: 2-isopropylmalate synthase | 3-Methyl-2-oxobutanoate + Acetyl-CoA + H2O => 3-Carboxy-3-hydroxy-4-methylpentanoate + CoA + H+ | cytosol | 2.3.3.13 | WP_074998653.1 or WP_075002461.1 | -
IPPMIb: 2-isopropylmalate hydratase | 2-Isopropylmaleate + H2O <=> 3-Carboxy-3-hydroxy-4-methylpentanoate | cytosol | 4.2.1.33 | WP_075002475.1 and WP_075002476.1 | -
VALDHr: Valine dehydrogenase | H2O + NAD+ + L-Valine <=> 3-Methyl-2-oxobutanoate + H+ + NADH + Ammonium | cytosol | 1.4.1.23, 1.4.1.9 | WP_074998907.1 | -
VALTA: Valine transaminase | 2-Oxoglutarate + L-Valine <=> 3-Methyl-2-oxobutanoate + L-Glutamate | cytosol | 2.6.1.6 | WP_075000352.1 or WP_075002459.1 | -
ILETA: Isoleucine transaminase | 2-Oxoglutarate + L-Isoleucine <=> (S)-3-Methyl-2-oxopentanoate + L-Glutamate | cytosol | 2.6.1.42 | WP_075000352.1 or WP_075002459.1 | -
LEUTA: Leucine transaminase | 2-Oxoglutarate + L-Leucine <=> 4-Methyl-2-oxopentanoate + L-Glutamate | cytosol | 2.6.1.67 | WP_075000352.1 or WP_075002459.1 | -
LLEUDr: L leucine dehydrogenase | H2O + L-Leucine + NAD+ <=> 4-Methyl-2-oxopentanoate + H+ + NADH + Ammonium | cytosol | 1.4.1.9 | WP_074998907.1 | -
IPMD: 3-isopropylmalate dehydrogenase | 3-Carboxy-2-hydroxy-4-methylpentanoate + NAD+ => 3-Carboxy-4-methyl-2-oxopentanoate + H+ + NADH | cytosol | 1.1.1.85 | WP_075002458.1 | -
OMCDC: 2-Oxo-4-methyl-3-carboxypentanoate decarboxylation | 3-Carboxy-4-methyl-2-oxopentanoate + H+ => 4-Methyl-2-oxopentanoate + CO2 | cytosol | 1.1.1.85 | none (spontaneous) | -
IPPMIa: 3-isopropylmalate dehydratase | 3-Carboxy-2-hydroxy-4-methylpentanoate <=> 2-Isopropylmaleate + H2O | cytosol | 4.2.1.33 | WP_075002475.1 and WP_075002476.1 | -
THRD_L: L-threonine deaminase | L-Threonine => 2-Oxobutanoate + Ammonium | cytosol | 4.3.1.19 | WP_075001810.1 or WP_075002611.1 | -
ACHBS: 2-aceto-2-hydroxybutanoate synthase | 2-Oxobutanoate + H+ + Pyruvate => (S)-2-Aceto-2-hydroxybutanoate + CO2 | cytosol | 2.2.1.6 | - | -
KARA2: Ketol-acid reductoisomerase (2-Acetolactate) | (S)-2-Aceto-2-hydroxybutanoate + H+ + NADPH <=> (R)-2,3-Dihydroxy-3-methylpentanoate + NADP+ | cytosol | 1.1.1.86 | WP_075002452.1 | -
DHAD2: Dihydroxy-acid dehydratase (2,3-dihydroxy-3-methylpentanoate) | (R)-2,3-Dihydroxy-3-methylpentanoate => (S)-3-Methyl-2-oxopentanoate + H2O | cytosol | 4.2.1.9 | WP_075002873.1 | -